Organism: Phaseolus vulgaris
Source: PlantRegMap
Method: promoter scan with the factor's binding motif, no further support

Genes with the motif in their promoter (610):
Phvul.011G191400, Phvul.010G081800, Phvul.006G156700, Phvul.003G129200, Phvul.002G324100, Phvul.001G019700, Phvul.008G057900, Phvul.003G195900, Phvul.011G176200, Phvul.001G261300, Phvul.003G234000, Phvul.001G244000, Phvul.002G135600, Phvul.003G277400, Phvul.011G050500, Phvul.004G072500, Phvul.005G062100, Phvul.008G001400, Phvul.008G112600, Phvul.004G005600, Phvul.010G057100, Phvul.002G208200, Phvul.011G209100, Phvul.010G003000, Phvul.004G091100,
Phvul.009G189700, Phvul.002G112800, Phvul.003G113600, Phvul.007G247200, Phvul.009G166400, Phvul.003G156900, Phvul.007G025000, Phvul.010G157900, Phvul.002G048000, Phvul.006G215600, Phvul.009G151900, Phvul.009G013200, Phvul.005G027000, Phvul.002G042600, Phvul.007G153800, Phvul.011G121200, Phvul.003G034900, Phvul.003G083200, Phvul.009G050800, Phvul.002G258300, Phvul.007G108300, Phvul.003G233200, Phvul.004G098300, Phvul.007G250300, Phvul.007G174100,
Phvul.008G057200, Phvul.003G201900, Phvul.002G052800, Phvul.011G052600, Phvul.001G258100, Phvul.006G090000, Phvul.007G260600, Phvul.005G015600, Phvul.003G236000, Phvul.001G024300, Phvul.008G006000, Phvul.008G292200, Phvul.009G116700, Phvul.004G128200, Phvul.006G114800, Phvul.004G015700, Phvul.011G066900, Phvul.001G121600, Phvul.011G035900, Phvul.008G033600, Phvul.009G045000, Phvul.005G082600, Phvul.011G121400, Phvul.010G091300, Phvul.003G015000,
Phvul.002G096300, Phvul.005G040900, Phvul.011G064300, Phvul.007G007200, Phvul.007G212500, Phvul.001G149100, Phvul.002G127500, Phvul.005G047700, Phvul.011G117500, Phvul.001G087800, Phvul.L006200, Phvul.006G115100, Phvul.009G060500, Phvul.007G221600, Phvul.003G072300, Phvul.011G064000, Phvul.002G228200, Phvul.010G037600, Phvul.008G115800, Phvul.006G166900, Phvul.004G007900, Phvul.004G008400, Phvul.001G106800, Phvul.008G290700, Phvul.009G227100,
Phvul.010G084700, Phvul.005G040800, Phvul.002G298900, Phvul.007G066900, Phvul.004G013300, Phvul.003G148000, Phvul.011G205700, Phvul.007G040300, Phvul.010G114100, Phvul.003G291000, Phvul.001G075900, Phvul.003G003500, Phvul.006G186800, Phvul.009G105700, Phvul.007G014300, Phvul.008G245500, Phvul.009G077600, Phvul.006G080600, Phvul.010G016700, Phvul.006G173800, Phvul.006G142000, Phvul.005G147400, Phvul.008G240100, Phvul.007G213500, Phvul.001G036100,
Phvul.009G078500, Phvul.010G073900, Phvul.001G232500, Phvul.011G030800, Phvul.001G226200, Phvul.002G070600, Phvul.005G029100, Phvul.011G145800, Phvul.001G045500, Phvul.003G204500, Phvul.004G008700, Phvul.010G067400, Phvul.003G063500, Phvul.003G141200, Phvul.008G211000, Phvul.007G186500, Phvul.001G005200, Phvul.008G195800, Phvul.006G188900, Phvul.003G142700, Phvul.001G139100, Phvul.004G160100, Phvul.003G126500, Phvul.011G028000, Phvul.002G034600,
Phvul.010G055700, Phvul.001G086500, Phvul.009G102900, Phvul.004G066200, Phvul.002G077700, Phvul.007G274900, Phvul.003G132100, Phvul.008G120900, Phvul.009G155800, Phvul.007G224300, Phvul.L001800, Phvul.008G170200, Phvul.007G180400, Phvul.003G115700, Phvul.006G025100, Phvul.003G028100, Phvul.010G005600, Phvul.009G059700, Phvul.011G121500, Phvul.007G113100, Phvul.010G112600, Phvul.004G058100, Phvul.010G033600, Phvul.004G121500, Phvul.003G145200,
Phvul.001G171700, Phvul.010G159400, Phvul.009G041200, Phvul.005G078500, Phvul.010G155000, Phvul.002G056500, Phvul.003G116000, Phvul.008G006100, Phvul.002G026500, Phvul.003G094000, Phvul.011G140200, Phvul.010G048300, Phvul.003G295400, Phvul.008G064400, Phvul.008G282200, Phvul.007G039800, Phvul.010G006300, Phvul.006G093000, Phvul.002G305900, Phvul.009G138900, Phvul.003G261500, Phvul.009G095800, Phvul.001G230300, Phvul.010G122400, Phvul.006G124300,
Phvul.009G119300, Phvul.001G169000, Phvul.003G286300, Phvul.007G088100, Phvul.010G010100, Phvul.005G137700, Phvul.008G223700, Phvul.008G117800, Phvul.008G068600, Phvul.011G166300, Phvul.001G129400, Phvul.003G164700, Phvul.009G090400, Phvul.009G004500, Phvul.006G183600, Phvul.009G145000, Phvul.010G047800, Phvul.004G099900, Phvul.010G009200, Phvul.008G178800, Phvul.008G124600, Phvul.001G017000, Phvul.003G076400, Phvul.008G198600, Phvul.009G160600,
Phvul.007G032900, Phvul.002G248500, Phvul.007G184700, Phvul.003G078700, Phvul.006G021800, Phvul.011G187600, Phvul.002G041700, Phvul.006G156300, Phvul.008G281500, Phvul.001G243600, Phvul.006G196000, Phvul.003G222500, Phvul.008G232200, Phvul.003G189100, Phvul.007G034700, Phvul.010G077200, Phvul.001G103700, Phvul.004G147800, Phvul.001G175900, Phvul.008G000100, Phvul.004G135100, Phvul.009G079300, Phvul.002G094200, Phvul.008G191300, Phvul.001G181500,
Phvul.003G074000, Phvul.003G056700, Phvul.007G064200, Phvul.011G211000, Phvul.003G083000, Phvul.008G044900, Phvul.011G090600, Phvul.010G035000, Phvul.001G132600, Phvul.008G188700, Phvul.004G121000, Phvul.003G058500, Phvul.001G085900, Phvul.007G095200, Phvul.006G190600, Phvul.002G107600, Phvul.007G213600, Phvul.003G207400, Phvul.009G026400, Phvul.011G001900, Phvul.001G211000, Phvul.007G059200, Phvul.001G164100, Phvul.003G209500, Phvul.001G056400,
Phvul.002G246900, Phvul.009G166100, Phvul.005G155900, Phvul.003G249100, Phvul.008G181300, Phvul.004G044300, Phvul.001G124800, Phvul.002G080400, Phvul.005G098900, Phvul.002G220500, Phvul.L009800, Phvul.009G090500, Phvul.008G199500, Phvul.010G156100, Phvul.007G033100, Phvul.004G016000, Phvul.008G035700, Phvul.006G166600, Phvul.008G167100, Phvul.006G121700, Phvul.001G190100, Phvul.008G109700, Phvul.009G081700, Phvul.009G071800, Phvul.007G011600,
Phvul.009G171300, Phvul.010G022200, Phvul.009G116600, Phvul.002G262000, Phvul.004G022100, Phvul.011G167400, Phvul.002G116100, Phvul.003G202100, Phvul.002G015200, Phvul.011G067100, Phvul.006G046000, Phvul.011G003200, Phvul.009G147300, Phvul.011G169600, Phvul.005G066400, Phvul.008G042300, Phvul.003G218700, Phvul.003G107500, Phvul.003G003200, Phvul.001G126900, Phvul.003G098200, Phvul.001G116100, Phvul.008G291900, Phvul.007G094300, Phvul.001G092200,
Phvul.006G008100, Phvul.011G023000, Phvul.009G163700, Phvul.001G163800, Phvul.001G064300, Phvul.007G168200, Phvul.004G108700, Phvul.008G172600, Phvul.006G191200, Phvul.011G211700, Phvul.002G279200, Phvul.007G250000, Phvul.009G028300, Phvul.008G160200, Phvul.004G154900, Phvul.008G256400, Phvul.011G079300, Phvul.002G182200, Phvul.002G274900, Phvul.002G290900, Phvul.L000700, Phvul.004G027500, Phvul.003G074800, Phvul.001G039400, Phvul.002G109600,
Phvul.008G224000, Phvul.002G211000, Phvul.006G130900, Phvul.004G088500, Phvul.007G277200, Phvul.011G120700, Phvul.001G100400, Phvul.002G268800, Phvul.002G083600, Phvul.011G061000, Phvul.009G033700, Phvul.008G282300, Phvul.007G229700, Phvul.007G226900, Phvul.004G125300, Phvul.011G068700, Phvul.009G055500, Phvul.008G179800, Phvul.009G110900, Phvul.011G102900, Phvul.002G222200, Phvul.010G158800, Phvul.007G243600, Phvul.002G275700, Phvul.002G224900,
Phvul.002G162600, Phvul.007G258800, Phvul.005G007800, Phvul.007G190000, Phvul.001G013300, Phvul.008G278400, Phvul.005G134900, Phvul.006G216600, Phvul.001G126100, Phvul.007G229000, Phvul.005G179800, Phvul.003G091800, Phvul.003G138300, Phvul.008G150200, Phvul.010G030400, Phvul.001G035200, Phvul.001G109300, Phvul.003G010700, Phvul.002G169200, Phvul.009G023500, Phvul.009G063000, Phvul.003G221700, Phvul.010G037000, Phvul.006G147100, Phvul.007G185200,
Phvul.009G211300, Phvul.007G084900, Phvul.001G083500, Phvul.007G240300, Phvul.011G036800, Phvul.001G037500, Phvul.004G047000, Phvul.006G125600, Phvul.009G159700, Phvul.010G158400, Phvul.009G256500, Phvul.004G003600, Phvul.001G197200, Phvul.010G062300, Phvul.003G290500, Phvul.002G085200, Phvul.005G053500, Phvul.008G077700, Phvul.009G145100, Phvul.003G256600, Phvul.007G224500, Phvul.008G264000, Phvul.007G198300, Phvul.007G218300, Phvul.002G121700,
Phvul.006G179900, Phvul.003G042300, Phvul.009G151800, Phvul.003G214800, Phvul.001G096600, Phvul.002G135100, Phvul.006G152500, Phvul.008G133300, Phvul.011G121100, Phvul.008G220300, Phvul.008G184900, Phvul.002G292500, Phvul.006G195600, Phvul.011G173400, Phvul.001G110500, Phvul.007G198200, Phvul.009G183800, Phvul.009G071400, Phvul.006G103900, Phvul.009G179500, Phvul.003G027800, Phvul.001G256100, Phvul.010G062900, Phvul.011G001600, Phvul.002G209700,
Phvul.001G012600, Phvul.010G048200, Phvul.009G169500, Phvul.002G331900, Phvul.008G159100, Phvul.011G114500, Phvul.009G219900, Phvul.007G122600, Phvul.009G242500, Phvul.001G168900, Phvul.001G164900, Phvul.011G036700, Phvul.004G008900, Phvul.008G195400, Phvul.008G025000, Phvul.011G079700, Phvul.010G019600, Phvul.007G153200, Phvul.001G118100, Phvul.007G078000, Phvul.011G199200, Phvul.004G091800, Phvul.011G195600, Phvul.001G142000, Phvul.006G017000,
Phvul.001G267700, Phvul.001G031900, Phvul.005G020600, Phvul.011G203500, Phvul.009G116300, Phvul.005G090900, Phvul.007G230100, Phvul.009G142000, Phvul.003G270900, Phvul.003G136000, Phvul.008G090700, Phvul.008G169800, Phvul.008G035900, Phvul.005G092300, Phvul.003G167800, Phvul.008G283000, Phvul.007G166800, Phvul.010G061300, Phvul.003G242600, Phvul.011G165600, Phvul.001G120700, Phvul.008G176000, Phvul.001G156500, Phvul.008G167200, Phvul.010G118300,
Phvul.009G204300, Phvul.001G185300, Phvul.001G070600, Phvul.008G267000, Phvul.001G101600, Phvul.005G019500, Phvul.009G115100, Phvul.009G118700, Phvul.007G198500, Phvul.004G116200, Phvul.008G107300, Phvul.005G040300, Phvul.005G077600, Phvul.004G009300, Phvul.007G179800, Phvul.004G105400, Phvul.010G164200, Phvul.001G214800, Phvul.003G280500, Phvul.007G198800, Phvul.009G044800, Phvul.004G007100, Phvul.007G082700, Phvul.002G068300, Phvul.005G094500,
Phvul.009G128300, Phvul.002G290700, Phvul.008G257800, Phvul.006G183900, Phvul.002G239400, Phvul.003G006700, Phvul.004G155000, Phvul.010G018200, Phvul.006G063200, Phvul.008G214100, Phvul.008G109000, Phvul.002G227400, Phvul.003G169700, Phvul.008G071300, Phvul.002G307900, Phvul.004G119200, Phvul.007G059100, Phvul.008G215900, Phvul.005G086300, Phvul.007G095500, Phvul.008G169900, Phvul.009G195400, Phvul.005G030900, Phvul.003G164800, Phvul.002G156100,
Phvul.003G148900, Phvul.011G155800, Phvul.009G228300, Phvul.001G032900, Phvul.011G048800, Phvul.008G096800, Phvul.011G210000, Phvul.002G174000, Phvul.006G076200, Phvul.001G227000, Phvul.003G016500, Phvul.001G119300, Phvul.010G018700, Phvul.003G031500, Phvul.003G079300, Phvul.003G050600, Phvul.007G201300, Phvul.009G201300, Phvul.007G267100, Phvul.010G036900, Phvul.007G230800, Phvul.003G161500, Phvul.010G158500, Phvul.011G194400, Phvul.009G113600,
Phvul.003G065800, Phvul.001G108900, Phvul.005G128800, Phvul.004G153100, Phvul.011G052500, Phvul.002G207000, Phvul.003G296200, Phvul.006G195900, Phvul.004G009800, Phvul.002G073100, Phvul.002G288400, Phvul.009G034000, Phvul.009G038700, Phvul.011G141100, Phvul.010G106300, Phvul.003G157200, Phvul.002G332000, Phvul.007G223400, Phvul.010G120100, Phvul.001G128400, Phvul.002G321400, Phvul.009G234300, Phvul.007G019100, Phvul.008G034600, Phvul.003G249300,
Phvul.001G171100, Phvul.005G183200, Phvul.009G056400, Phvul.004G130100, Phvul.004G012800, Phvul.007G069300, Phvul.004G036800, Phvul.009G091600, Phvul.009G004900, Phvul.001G013400

Regulon: Phvul.006G166600 targets
